RNA biosynthesis > RNA polymerase II-dependent transcription > transcription co-activation > MEDIATOR complex > middle module > component MED9
Brassica oleracea, MapMan bin assignment (PLAZA 5.0)

Identifier: 15.3.4.4.2.3
Parent bin: RNA biosynthesis > RNA polymerase II-dependent transcription > transcription co-activation > MEDIATOR complex > middle module

Genes assigned to this bin (3):
- BolC7t42095H
- BolC6t36770H
- BolC3t21536H
